# Starch and sucrose metabolism - Eubacterium limosum
KEGG pathway elim00500
Organism: Eubacterium limosum (Prokaryotes > Bacteria > Clostridia > Eubacterium)
Projected from a reference pathway through KEGG orthologs, so not all of it need apply to this organism.
Class: Metabolism > Carbohydrate metabolism

Glycogen biosynthesis, glucose-1P => glycogen/starch (module M00854, complete in this genome)
Step 1: D-Glucose 1-phosphate => UDP-glucose. UTP + D-Glucose 1-phosphate <=> Diphosphate + UDP-glucose (R00289, EC 2.7.7.9). Catalysed by UTP--glucose-1-phosphate uridylyltransferase: B2M23_05960.
Step 2: UDP-glucose => Amylose. Reaction R00292. No gene is listed for this step.
Step 3: From the substrate of step 1: D-Glucose 1-phosphate => ADP-glucose. ATP + D-Glucose 1-phosphate <=> Diphosphate + ADP-glucose (R00948, EC 2.7.7.27). Catalysed by glucose-1-phosphate adenylyltransferase: B2M23_07170, B2M23_07175.
Step 4: ADP-glucose => Amylose. ADP-glucose + Amylose <=> ADP + Amylose (R02421, EC 2.4.1.21). Catalysed by starch synthase: B2M23_07165.
Step 5: Amylose <=> Starch (R02110, EC 2.4.1.18). Catalysed by 1,4-alpha-glucan branching enzyme: B2M23_00610, B2M23_07185, B2M23_09465.

Glycogen degradation, glycogen => glucose-6P (module M00855, partly present)
Step 1: Starch => D-Glucose 1-phosphate. Starch + Orthophosphate <=> Amylose + D-Glucose 1-phosphate (R02111, EC 2.4.1.1). Catalysed by glycogen phosphorylase: B2M23_07180, B2M23_13420; 4-alpha-glucanotransferase: B2M23_08300.
Step 2: D-Glucose 1-phosphate <=> D-Glucose 6-phosphate (R08639, EC 5.4.2.2). Catalysed by phosphoglucomutase: B2M23_05965.

Further reactions
D-Glucose => D-Glucose 6-phosphate. ATP + D-Glucose <=> ADP + D-Glucose 6-phosphate (R00299, EC 2.7.1.2). Catalysed by glucokinase: B2M23_02045.
D-Glucose 6-phosphate <=> D-Fructose 6-phosphate (R00771, EC 5.3.1.9). Catalysed by glucose-6-phosphate isomerase: B2M23_14740.
alpha,alpha'-Trehalose 6-phosphate => D-Glucose + D-Glucose 6-phosphate. H2O + alpha,alpha'-Trehalose 6-phosphate <=> D-Glucose + D-Glucose 6-phosphate (R00837, EC 3.2.1.122). Catalysed by maltose-6'-phosphate glucosidase: B2M23_13470.
Cellobiose => D-Glucose. Cellobiose + H2O <=> 2 D-Glucose (R00306, EC 3.2.1.21). Catalysed by beta-glucosidase: B2M23_12745.
Cellodextrin => Cellobiose + D-Glucose. Cellodextrin + (n-2) H2O <=> (n-2) D-Glucose + Cellobiose (R02887, EC 3.2.1.21). Catalysed by beta-glucosidase: B2M23_12745.
Starch <=> Dextrin + Maltose (R02112, EC 3.2.1.1). Catalysed by alpha-amylase: B2M23_02075, B2M23_10480.
Maltose => Maltose 6'-phosphate. Protein N(pi)-phospho-L-histidine + Maltose <=> Protein histidine + Maltose 6'-phosphate (R04111, EC 2.7.1.208). Catalysed by alpha-glucoside PTS system EIICB component: B2M23_13465.
Maltose 6'-phosphate => D-Glucose + D-Glucose 6-phosphate. H2O + Maltose 6'-phosphate <=> D-Glucose + D-Glucose 6-phosphate (R00838, EC 3.2.1.122). Catalysed by maltose-6'-phosphate glucosidase: B2M23_13470.
Maltose => D-Glucose + Amylose. Amylose + n D-Glucose <=> n Maltose (R05196, EC 2.4.1.25). Catalysed by 4-alpha-glucanotransferase: B2M23_08300.
Maltodextrin => Maltose. Maltodextrin + H2O <=> Maltose (R11262, EC 3.2.1.1). Catalysed by alpha-amylase: B2M23_02075, B2M23_10480.
beta-D-Glucoside => D-Glucose. beta-D-Glucoside + H2O <=> D-Glucose + ROH (R03527, EC 3.2.1.21). Catalysed by beta-glucosidase: B2M23_12745.

Modules complete in this genome
Glycogen biosynthesis, glucose-1P => glycogen/starch (M00854)
